EMBL GEMs Marinibacterium profundimaris 22II1 22F33: Nitrogen metabolism
Organism: Marinibacterium profundimaris 22II1 22F33
6 reactions and 11 genes.
The model file names no subsystems; reactions are grouped by the subsystem or pathway that their identifiers have in BiGG, VMH, KEGG or MetaCyc, so a group may be only a fragment of its pathway.

1. Allantoinase, EC 3.5.2.5
   Allantoin + H2O -> Allantoate + H+  (cytosol)
   Genes: WP_088650382.1 or WP_088650667.1 or WP_088651412.1 or WP_088652541.1

2. GLYCL 2, EC 2.1.2.10
   CO2 + 5,10-Methylenetetrahydrofolate + NADH + Ammonium -> Glycine + NAD+ + 5,6,7,8-Tetrahydrofolate  (cytosol)
   Genes: WP_088649586.1 or WP_088650296.1 or WP_088651340.1

3. Carboxylic acid dissociation
   CO2 + H2O <-> Carbonic acid  (cytosol)
   Genes: WP_088649110.1

4. Nitric oxide dioxygenase, EC 1.14.12.17
   NADH + 2 Nitric oxide + 2 O2 -> H+ + NAD+ + 2 Nitrate  (cytosol)
   Genes: WP_088650178.1

5. Ferredoxin-nitrate reductase, EC 1.7.7.2
   2 H+ + Nitrate + 2 Reduced ferredoxin -> H2O + Nitrite + 2 Oxidized ferredoxin  (cytosol)
   Genes: WP_088648826.1

6. Ureidoglycolate hydrolase, EC 3.5.3.19
   2 H+ + H2O + (-)-Ureidoglycolate -> CO2 + Glyoxylate + 2 Ammonium  (cytosol)
   Genes: WP_088650668.1

Genes: WP_088650382.1, WP_088650667.1, WP_088651412.1, WP_088652541.1, WP_088649586.1, WP_088650296.1, WP_088651340.1, WP_088649110.1, WP_088648826.1, WP_088650178.1, WP_088650668.1